Glycolysis in Acetobacter syzygii

Class: Carbohydrate degradation. Proteins placed by automatic annotation (unreviewed entries).

Sub-pathway: D-glyceraldehyde 3-phosphate and glycerone phosphate from D-glucose
Step 2 of 4: glucose-6-phosphate isomerase (EC 5.3.1.9). Genes: tal (B9K05_00270, A0A270BVU9)
  alpha-D-glucose 6-phosphate = beta-D-fructose 6-phosphate [RHEA:11816]

Sub-pathway: D-glyceraldehyde 3-phosphate from glycerone phosphate
Step 1 of 1: triose-phosphate isomerase (EC 5.3.1.1). Genes: tpiA (B9K05_10575, A0A270BDI2)
  D-glyceraldehyde 3-phosphate = dihydroxyacetone phosphate [RHEA:18585]

Sub-pathway: pyruvate from D-glyceraldehyde 3-phosphate
Step 2 of 5: phosphoglycerate kinase (EC 2.7.2.3). Genes: pgk (B9K05_11065, A0A270BAA0)
  (2R)-3-phosphoglycerate + ATP = (2R)-3-phospho-glyceroyl phosphate + ADP [RHEA:14801]
Step 3 of 5: phosphoglycerate mutase (2,3-diphosphoglycerate-dependent) (EC 5.4.2.11); phosphoglycerate mutase (2,3-diphosphoglycerate-independent) (EC 5.4.2.12). Genes: gpmI (B9K05_02760, A0A270BTX0)
  (2R)-2-phosphoglycerate = (2R)-3-phosphoglycerate [RHEA:15901]
Step 4 of 5: phosphopyruvate hydratase (EC 4.2.1.11). Genes: eno (B9K05_03330, A0A270BTM4)
  (2R)-2-phosphoglycerate = phosphoenolpyruvate + H2O [RHEA:10164]
Step 5 of 5: pyruvate kinase (EC 2.7.1.40). Genes: B9K05_05770 (A0A270BND2)
  pyruvate + ATP = phosphoenolpyruvate + ADP + H(+) [RHEA:18157]
